Protein biosynthesis > ribosome biogenesis > small ribosomal subunit (SSU) > SSU processome > pre-40S ribosomal subunit nuclear assembly > UtpB module
Calamus simplicifolius, MapMan bin assignment (PLAZA 5.0)

Identifier: 17.1.3.2.1.3
Parent bin: Protein biosynthesis > ribosome biogenesis > small ribosomal subunit (SSU) > SSU processome > pre-40S ribosomal subunit nuclear assembly
Child terms with annotated genes: Protein biosynthesis > ribosome biogenesis > small ribosomal subunit (SSU) > SSU processome > pre-40S ribosomal subunit nuclear assembly > UtpB module > assembly factor (UTP21) (1); Protein biosynthesis > ribosome biogenesis > small ribosomal subunit (SSU) > SSU processome > pre-40S ribosomal subunit nuclear assembly > UtpB module > assembly factor (UTP12) (1); Protein biosynthesis > ribosome biogenesis > small ribosomal subunit (SSU) > SSU processome > pre-40S ribosomal subunit nuclear assembly > UtpB module > assembly factor (TOZ) (1); Protein biosynthesis > ribosome biogenesis > small ribosomal subunit (SSU) > SSU processome > pre-40S ribosomal subunit nuclear assembly > UtpB module > assembly factor (UTP6) (1)

Protein biosynthesis > ribosome biogenesis > small ribosomal subunit (SSU) > SSU processome > pre-40S ribosomal subunit nuclear assembly > UtpB module > assembly factor (UTP21) (1):
CALSI_Maker00050861

Protein biosynthesis > ribosome biogenesis > small ribosomal subunit (SSU) > SSU processome > pre-40S ribosomal subunit nuclear assembly > UtpB module > assembly factor (UTP12) (1):
CALSI_Maker00045363

Protein biosynthesis > ribosome biogenesis > small ribosomal subunit (SSU) > SSU processome > pre-40S ribosomal subunit nuclear assembly > UtpB module > assembly factor (TOZ) (1):
CALSI_Maker00050542

Protein biosynthesis > ribosome biogenesis > small ribosomal subunit (SSU) > SSU processome > pre-40S ribosomal subunit nuclear assembly > UtpB module > assembly factor (UTP6) (1):
CALSI_Maker00026378
